Glycolate biosynthesis in Actinobacillus delphinicola

Class: Organic acid metabolism. Proteins placed by automatic annotation (unreviewed entries).

Sub-pathway: glycolate from 2-phosphoglycolate
Step 1 of 1: phosphoglycolate phosphatase (EC 3.1.3.18). Genes: gph (NCTC12871_01197, A0A448TUP7)
  2-phosphoglycolate + H2O = glycolate + phosphate [RHEA:14369]
